Thiamine metabolism in Prevotella koreensis
Subsystem of 2490854.3 (emmamglass/ProbioticsAndWomensHealth), a genome-scale metabolic model of Prevotella koreensis. It holds 7 reactions and 9 genes.
The model file names no subsystems; reactions are grouped by the subsystem or pathway that their identifiers have in BiGG, VMH, KEGG or MetaCyc, so a group may be only a fragment of its pathway.
Identifiers like pmz:HMPREF0659_A6270 are KEGG genes, often of other species, which seem to stand in for this genome's matching genes.

1. Hydroxymethylpyrimidine Kinase (Phosphorylating), EC 2.7.1.49
   Toxopyrimidine + ATP ⇌ ADP + H+ + 4-Amino-5-phosphomethyl-2-methylpyrimidine  (cytosol)
   Genes: pmz:HMPREF0659_A6270 or pru:PRU_2766 or peo:AS203_08770

2. Hydroxymethylpyrimidine Phosphokinase, EC 2.7.4.7
   4-Amino-5-phosphomethyl-2-methylpyrimidine + ATP ⇌ ADP + 4-Amino-2-methyl-5-diphosphomethylpyrimidine  (cytosol)
   Genes: pmz:HMPREF0659_A6270 or pru:PRU_2766 or peo:AS203_08770

3. Tmp-Ppase, EC 2.5.1.3
   4-Methyl-5--2-phosphoethyl-thiazole + 4-Amino-2-methyl-5-diphosphomethylpyrimidine + H+ ⇌ PPi + Thiamine phosphate  (cytosol)
   Genes: pru:PRU_0674

4. Rxnqt-4191.D, EC 3.1.3.-, 3.1.3.100, 3.1.3.2
   Thiamine phosphate + H2O → Thiamin + Phosphate + H+  (cytosol)
   Genes: llm:llmg_1854 or pit:PIN17_A0065 or psuu:Psuf_007680

5. Thiamin Diphosphate Phosphohydrolase, EC 3.6.1.15
   TPP + H2O ⇌ Phosphate + H+ + Thiamine phosphate  (cytosol)
   Genes: pit:PIN17_A0065 or psuu:Psuf_007680

6. ATP:thiamin-phosphate phosphotransferase, EC 2.7.4.16
   ATP + Thiamine phosphate → ADP + TPP  (cytosol)
   Genes: pru:PRU_0311

7. 1-Deoxy-D-Xylulose-5-Phosphate Synthase, EC 2.2.1.7
   Pyruvate + H+ + Glyceraldehyde3-phosphate → CO2 + 1-deoxy-D-xylulose5-phosphate  (cytosol)
   Genes: pru:PRU_2883

Genes: llm:llmg_1854, pit:PIN17_A0065, psuu:Psuf_007680, pru:PRU_0674, pmz:HMPREF0659_A6270, pru:PRU_2766, peo:AS203_08770, pru:PRU_0311, pru:PRU_2883